Organism: Populus trichocarpa
Source: MapMan bin assignment (PLAZA 5.0)

Genes assigned to this bin (2):
- LOC7470104 (sodium transporter HKT1)
- LOC112324902 (probable cation transporter HKT1;4)

MapMan bin: Solute transport > carrier-mediated transport > potassium/sodium cation transporter (HKT)
Identifier: 24.2.19
Parent bin: Solute transport > carrier-mediated transport
